Organism: Otolemur garnettii. Proteins placed by automatic annotation (unreviewed entries).

Sub-pathway: L-glutamate from L-proline
Step 2 of 2: L-glutamate gamma-semialdehyde dehydrogenase (EC 1.2.1.88). Genes: ENSOGAG00000000671.2 (H0WGY5)
  L-glutamate 5-semialdehyde + NAD(+) + H2O = L-glutamate + NADH + 2 H(+) [RHEA:30235]

Pathway: L-proline degradation into L-glutamate (amino-acid degradation) in Otolemur garnettii.
